Sphingolipid metabolism - Hyla sarda (Sardinian treefrog)
KEGG pathway hsq00600
Organism: Hyla sarda (Sardinian treefrog) (Eukaryotes > Animals > Amphibians > Anura)
Projected from a reference pathway through KEGG orthologs, so not all of it need apply to this organism.
Only part of this genome's gene assignments is listed here.
Class: Metabolism > Lipid metabolism

[Sphingosine biosynthesis (module M00099, complete in this genome)]
(1) Palmitoyl-CoA => 3-Dehydrosphinganine. Reaction R01281.
(2) 3-Dehydrosphinganine => Sphinganine. Sphinganine + NADP+ <=> 3-Dehydrosphinganine + NADPH + H+ (R02978, EC 1.1.1.102). Catalysed by 3-dehydrosphinganine reductase: KDSR (130273736).
(3) Sphinganine => Dihydroceramide. Acyl-CoA + Sphinganine <=> CoA + Dihydroceramide (R06517, EC 2.3.1.291). Catalysed by sphingoid base N-palmitoyltransferase: CERS6 (130283937), CERS5 (130358608).
(4) Dihydroceramide => N-Acylsphingosine. Dihydroceramide + 2 Ferrocytochrome b5 + Oxygen + 2 H+ <=> N-Acylsphingosine + 2 Ferricytochrome b5 + 2 H2O (R06519, EC 1.14.19.17). Catalysed by sphingolipid 4-desaturase/C4-monooxygenase: 130290856, DEGS2 (130295715), DEGS1 (130360879).
(5) N-Acylsphingosine => Sphingosine. N-Acylsphingosine + H2O <=> Fatty acid + Sphingosine (R01494, EC 3.5.1.23). Catalysed by alkaline ceramidase: ACER2 (130273338).

[Further reactions]
* Glucosylceramide => Lactosylceramide. Glucosylceramide + UDP-alpha-D-galactose <=> Lactosylceramide + UDP (R03354, EC 2.4.1.274). Catalysed by beta-1,4-galactosyltransferase 6: B4GALT6 (130274030).
* Sphingosine => Sphingosine 1-phosphate. Sphingosine + ATP <=> Sphingosine 1-phosphate + ADP (R01926, EC 2.7.1.91). Catalysed by sphingosine kinase: SPHK2 (130294036).
* Dihydroceramide => Sphinganine. Dihydroceramide + H2O <=> Fatty acid + Sphinganine (R06518, EC 3.5.1.23). Catalysed by dihydroceramidase: ACER3 (130358231).
* Sphinganine => Sphinganine 1-phosphate. ATP + Sphinganine <=> ADP + Sphinganine 1-phosphate (R02976, EC 2.7.1.91). Catalysed by sphingosine kinase: SPHK2.
* Sphinganine 1-phosphate => Sphinganine. Sphinganine 1-phosphate + H2O <=> Sphinganine + Orthophosphate (R06520, EC 3.1.3.4). Catalysed by phospholipid phosphatase: PLPP2 (130268728), PLPP3 (130283458), PLPP1 (130293604), 130367660.
* N-Acylsphingosine => Ceramide 1-phosphate. ATP + N-Acylsphingosine <=> ADP + Ceramide 1-phosphate (R01495, EC 2.7.1.138). Catalysed by ceramide kinase: CERK (130369032).
* Ceramide 1-phosphate => N-Acylsphingosine. Ceramide 1-phosphate + H2O <=> N-Acylsphingosine + Orthophosphate (R06522, EC 3.1.3.4). Catalysed by phospholipid phosphatase: PLPP2, PLPP3, PLPP1, 130367660.
* Galactosylceramide => N-Acylsphingosine. Galactosylceramide + H2O <=> D-Galactose + N-Acylsphingosine (R03617, EC 3.2.1.46). Catalysed by galactosylceramidase: GALC (130295317).
* Sphingomyelin => N-Acylsphingosine. Sphingomyelin + H2O <=> N-Acylsphingosine + Choline phosphate (R02541, EC 3.1.4.12). Catalysed by sphingomyelin phosphodiesterase 3: SMPD3 (130276705).
* N-Acylsphingosine <=> Sphingomyelin. N-Acylsphingosine + Phosphatidylcholine <=> Sphingomyelin + 1,2-Diacyl-sn-glycerol (R08969, EC 2.7.8.27). Catalysed by sphingomyelin synthase / ceramide phosphoethanolamine synthase / phosphatidylethanolamine phospholipase C: SGMS1 (130282121), SGMS2 (130361382).
* N-Acylsphingosine => Ceramide phosphoethanolamine. Phosphatidylethanolamine + N-Acylsphingosine <=> Ceramide phosphoethanolamine + 1,2-Diacyl-sn-glycerol (R13541, EC 2.7.8.48). Catalysed by sphingomyelin synthase / ceramide phosphoethanolamine synthase / phosphatidylethanolamine phospholipase C: SGMS1, SGMS2; ceramide phosphoethanolamine synthase / phosphatidylethanolamine phospholipase C: SAMD8 (130282725).
* Sulfatide => Galactosylceramide. Sulfatide + H2O <=> Galactosylceramide + Sulfate (R04856, EC 3.1.6.8). Catalysed by arylsulfatase A: ARSA (130368794).
* Sphingosine => N-Acylsphingosine. Acyl-CoA + Sphingosine <=> CoA + N-Acylsphingosine (R01496, EC 2.3.1.291). Catalysed by sphingoid base N-palmitoyltransferase: CERS6, CERS5.
* Psychosine => Sphingosine. Psychosine + H2O <=> D-Galactose + Sphingosine (R13179, EC 3.2.1.46). Catalysed by galactosylceramidase: GALC.
* Lactosylceramide sulfate => Lactosylceramide. Lactosylceramide sulfate + H2O <=> Lactosylceramide + Sulfate (R12961, EC 3.1.6.8). Catalysed by arylsulfatase A: ARSA.
* Sphingosine 1-phosphate => Sphingosine. Sphingosine 1-phosphate + H2O <=> Sphingosine + Orthophosphate (R06521, EC 3.1.3.4). Catalysed by phospholipid phosphatase: PLPP2, PLPP3, PLPP1, 130367660.

[Modules complete in this genome]
* Lactosylceramide biosynthesis (M00066)
* Sphingosine biosynthesis (M00099)
* Ceramide biosynthesis (M00094)
